Pyruvate oxidation in Methyloversatilis RAC08

Genome GCF_001713355.1 (Betaproteobacteria); 4 of 10 orthologous groups present.

- AcoB, Pyruvate/2-oxoglutarate/acetoin dehydrogenase complex, dehydrogenase (E1) component, beta subunit (COG0022; EC 1.2.4.1): BSY238_RS06570 (WP_069038432.1, 336 aa)
  N(6)-[(R)-lipoyl]-L-lysyl-[protein] + pyruvate + H(+) = N(6)-[(R)-S(8)-acetyldihydrolipoyl]-L-lysyl-[protein] + CO2
- AceF, Pyruvate/2-oxoglutarate dehydrogenase complex, dihydrolipoamide acyltransferase (E2) component (COG0508; EC 2.3.1.12): BSY238_RS01480 (WP_069037590.1, 420 aa), BSY238_RS06565 (WP_069038431.1, 369 aa), BSY238_RS12345 (WP_069039399.1, 603 aa), BSY238_RS12350 (WP_069039400.1, 445 aa)
  N(6)-[(R)-dihydrolipoyl]-L-lysyl-[protein] + acetyl-CoA = N(6)-[(R)-S(8)-acetyldihydrolipoyl]-L-lysyl-[protein] + CoA
- AcoA, TPP-dependent pyruvate or acetoin dehydrogenase subunit alpha (COG1071; EC 1.2.4.1): BSY238_RS06575 (WP_069038433.1, 324 aa)
  N(6)-[(R)-lipoyl]-L-lysyl-[protein] + pyruvate + H(+) = N(6)-[(R)-S(8)-acetyldihydrolipoyl]-L-lysyl-[protein] + CO2
- AceE, Pyruvate dehydrogenase complex, dehydrogenase (E1) component (COG2609; EC 1.2.4.1): BSY238_RS12355 (WP_069039401.1, 891 aa)
  N(6)-[(R)-lipoyl]-L-lysyl-[protein] + pyruvate + H(+) = N(6)-[(R)-S(8)-acetyldihydrolipoyl]-L-lysyl-[protein] + CO2
Not found in this genome: PorA (COG0674), PorB (COG1013), PorG (COG1014), PorD (COG1144), PflD (COG1882), PDC1 (COG3961)
